A KEGG organism pathway
Organism: Sulfuricella denitrificans (Prokaryotes > Bacteria > Betaproteobacteria > Sulfuricella)
Derived from the reference map by orthology, which does not show that the pathway is active here.

## Reaction sequence 1
(1) L-Aspartate => Iminoaspartate. L-Aspartate + Oxygen <=> Iminoaspartate + Hydrogen peroxide (R00481, EC 1.4.3.16). Catalysed by L-aspartate oxidase: SCD_n01389.
(2) Iminoaspartate => Quinolinate. Quinolinate + 2 H2O + Orthophosphate <=> Iminoaspartate + Glycerone phosphate (R04292, EC 2.5.1.72). Catalysed by quinolinate synthase: SCD_n00665.
(3) Quinolinate => Nicotinate D-ribonucleotide. Nicotinate D-ribonucleotide + Diphosphate + CO2 <=> Quinolinate + 5-Phospho-alpha-D-ribose 1-diphosphate (R03348, EC 2.4.2.19). Catalysed by nicotinate-nucleotide pyrophosphorylase (carboxylating): SCD_n01136.
(4) Nicotinate D-ribonucleotide <=> Deamino-NAD+. ATP + Nicotinate D-ribonucleotide <=> Diphosphate + Deamino-NAD+ (R03005, EC 2.7.7.18). Catalysed by nicotinate-nucleotide adenylyltransferase: SCD_n00058.
(5) Deamino-NAD+ => NAD+. ATP + Deamino-NAD+ + L-Glutamine + H2O <=> AMP + Diphosphate + NAD+ + L-Glutamate (R00257, EC 6.3.5.1). Catalysed by NAD+ synthase (glutamine-hydrolysing): SCD_n01847.

## Further reactions
* Succinate semialdehyde => Succinate. Succinate semialdehyde + NAD+ + H2O <=> Succinate + NADH + H+ (R00713, EC 1.2.1.16). Catalysed by succinate-semialdehyde dehydrogenase / glutarate-semialdehyde dehydrogenase: SCD_n00395.
* Succinate semialdehyde => Succinate. Succinate semialdehyde + NADP+ + H2O <=> Succinate + NADPH + H+ (R00714, EC 1.2.1.16, 1.2.1.79). Catalysed by succinate-semialdehyde dehydrogenase / glutarate-semialdehyde dehydrogenase: SCD_n00395.
* Nicotinate D-ribonucleotide => Nicotinate D-ribonucleoside. Nicotinate D-ribonucleotide + H2O <=> Nicotinate D-ribonucleoside + Orthophosphate (R03346, EC 3.1.3.5). Catalysed by 5'/3'-nucleotidase: surE (SCD_n01117).
* Nicotinamide D-ribonucleotide <=> NAD+. ATP + Nicotinamide D-ribonucleotide <=> Diphosphate + NAD+ (R00137, EC 2.7.7.18). Catalysed by nicotinate-nucleotide adenylyltransferase: SCD_n00058.
* NAD+ => NADP+. ATP + NAD+ <=> ADP + NADP+ (R00104, EC 2.7.1.23). Catalysed by NAD+ kinase: SCD_n00909.
* Nicotinamide D-ribonucleotide => Nicotinate D-ribonucleotide. Nicotinamide D-ribonucleotide + H2O <=> Nicotinate D-ribonucleotide + Ammonia (R02322, EC 3.5.1.42). Catalysed by nicotinamide-nucleotide amidase: SCD_n00847.
* Nicotinamide D-ribonucleotide => Nicotinamide-beta-riboside. Nicotinamide D-ribonucleotide + H2O <=> Nicotinamide-beta-riboside + Orthophosphate (R02323, EC 3.1.3.5). Catalysed by 5'/3'-nucleotidase: surE.

This pathway is Nicotinate and nicotinamide metabolism - Sulfuricella denitrificans.
KEGG pathway sdr00760
Class: Metabolism > Metabolism of cofactors and vitamins

## Modules complete in this genome
* NAD biosynthesis, aspartate => quinolinate => NAD (M00115)
